O-Antigen nucleotide sugar biosynthesis - Maylandia zebra (zebra mbuna)
KEGG pathway mze00541
Organism: Maylandia zebra (zebra mbuna) (Eukaryotes > Animals > Fishes > other Teleostei)
Genes are placed on KEGG's reference pathway by orthology. The organism may not use every step.
Class: Metabolism > Glycan biosynthesis and metabolism

[CMP-Neu5Ac/Neu5Gc biosynthesis, animals, UDP-GlcNAc => CMP-Neu5Ac => CMP-Neu5Gc (module M00955, complete in this genome)]
Step 1: UDP-N-acetyl-alpha-D-glucosamine => N-Acetyl-D-mannosamine. UDP-N-acetyl-alpha-D-glucosamine + H2O <=> N-Acetyl-D-mannosamine + UDP (R00414, EC 3.2.1.183). Catalysed by bifunctional UDP-N-acetylglucosamine 2-epimerase / N-acetylmannosamine kinase: gne (101481972).
Step 2: N-Acetyl-D-mannosamine => N-Acetyl-D-mannosamine 6-phosphate. ATP + N-Acetyl-D-mannosamine <=> ADP + N-Acetyl-D-mannosamine 6-phosphate (R02705, EC 2.7.1.60). Catalysed by bifunctional UDP-N-acetylglucosamine 2-epimerase / N-acetylmannosamine kinase: gne.
Step 3: N-Acetyl-D-mannosamine 6-phosphate <=> N-Acetylneuraminate 9-phosphate. N-Acetylneuraminate 9-phosphate + Orthophosphate <=> N-Acetyl-D-mannosamine 6-phosphate + Phosphoenolpyruvate + H2O (R04435, EC 2.5.1.56, 2.5.1.57). Catalysed by sialic acid synthase: 101481190, 106674567.
Step 4: N-Acetylneuraminate 9-phosphate => N-Acetylneuraminate. N-Acetylneuraminate 9-phosphate + H2O <=> N-Acetylneuraminate + Orthophosphate (R01805, EC 3.1.3.29). Catalysed by N-acylneuraminate-9-phosphatase: nanp (101486709).
Step 5: N-Acetylneuraminate <=> CMP-N-acetylneuraminate. CTP + N-Acetylneuraminate <=> Diphosphate + CMP-N-acetylneuraminate (R01117, EC 2.7.7.43). Catalysed by N-acylneuraminate/3-deoxy-D-glycero-D-galacto-nononate cytidylyltransferase: 106676701, cmasa (111501613).
Step 6: CMP-N-acetylneuraminate => CMP-N-glycoloylneuraminate. CMP-N-acetylneuraminate + 2 Ferrocytochrome b5 + Oxygen + 2 H+ <=> CMP-N-glycoloylneuraminate + 2 Ferricytochrome b5 + H2O (R01115, EC 1.14.18.2). Catalysed by CMP-N-acetylneuraminate monooxygenase: 101466628, cmah (101476433).

[GDP-L-Fuc biosynthesis, GDP-Man => GDP-L-Fuc (module M01016, complete in this genome)]
Step 1: GDP-mannose => GDP-4-dehydro-6-deoxy-D-mannose. GDP-mannose <=> GDP-4-dehydro-6-deoxy-D-mannose + H2O (R00888, EC 4.2.1.47). Catalysed by GDPmannose 4,6-dehydratase: gmds (101471650).
Step 2: GDP-4-dehydro-6-deoxy-D-mannose => GDP-L-fucose. GDP-L-fucose + NADP+ <=> GDP-4-dehydro-6-deoxy-D-mannose + NADPH + H+ (R05692, EC 1.1.1.271). Catalysed by GDP-L-fucose synthase: tsta3 (101475533).

[Further reactions]
UDP-glucose => UDP-glucuronate. UDP-glucose + H2O + 2 NAD+ <=> UDP-glucuronate + 2 NADH + 2 H+ (R00286, EC 1.1.1.22). Catalysed by UDPglucose 6-dehydrogenase: ugdh (101477988).
dTDP-glucose => dTDP-4-oxo-6-deoxy-D-glucose. dTDP-glucose <=> dTDP-4-oxo-6-deoxy-D-glucose + H2O (R06513, EC 4.2.1.46). Catalysed by dTDP-glucose 4,6-dehydratase: tgds (101464405).
D-Mannose 6-phosphate => 3-Deoxy-D-glycero-D-galacto-non-2-ulopyranosonate 9-phosphate. Phosphoenolpyruvate + D-Mannose 6-phosphate + H2O <=> 3-Deoxy-D-glycero-D-galacto-non-2-ulopyranosonate 9-phosphate + Orthophosphate (R11439, EC 2.5.1.132). Catalysed by sialic acid synthase: 101481190, 106674567.
3-Deoxy-D-glycero-D-galacto-non-2-ulopyranosonate => CMP-3-deoxy-D-glycero-D-galacto-non-2-ulopyranosonate. CTP + 3-Deoxy-D-glycero-D-galacto-non-2-ulopyranosonate <=> Diphosphate + CMP-3-deoxy-D-glycero-D-galacto-non-2-ulopyranosonate (R11441, EC 2.7.7.92). Catalysed by N-acylneuraminate/3-deoxy-D-glycero-D-galacto-nononate cytidylyltransferase: 106676701, cmasa.
D-Mannose 1-phosphate <=> GDP-mannose. GTP + D-Mannose 1-phosphate <=> Diphosphate + GDP-mannose (R00885, EC 2.7.7.13). Catalysed by mannose-1-phosphate guanylyltransferase: 101469919, gmppaa (101478431), gmppb (101485460).
Ferrocytochrome b5 + N-Acetylneuraminate => Ferricytochrome b5 + N-Glycoloyl-neuraminate. N-Acetylneuraminate + 2 Ferrocytochrome b5 + Oxygen + 2 H+ <=> N-Glycoloyl-neuraminate + 2 Ferricytochrome b5 + H2O (R01803, EC 1.14.18.2). Catalysed by CMP-N-acetylneuraminate monooxygenase: 101466628, cmah.
N-Glycoloyl-neuraminate <=> CMP-N-glycoloylneuraminate. CTP + N-Glycoloyl-neuraminate <=> Diphosphate + CMP-N-glycoloylneuraminate (R04215, EC 2.7.7.43). Catalysed by N-acylneuraminate/3-deoxy-D-glycero-D-galacto-nononate cytidylyltransferase: 106676701, cmasa.
Ferricytochrome b5 => Ferrocytochrome b5. NADH + 2 Ferricytochrome b5 <=> NAD+ + 2 Ferrocytochrome b5 + H+ (R00100, EC 1.6.2.2). Catalysed by cytochrome-b5 reductase: cyb5r2 (101463585), cyb5r4 (101471248), cyb5r3 (101473685), 112429666.
N-Acetylneuraminate => N-Acetyl-D-mannosamine. N-Acetylneuraminate <=> N-Acetyl-D-mannosamine + Pyruvate (R01811, EC 4.1.3.3). Catalysed by N-acetylneuraminate lyase: npl (101470121).
D-Glucose 1-phosphate <=> UDP-glucose. UTP + D-Glucose 1-phosphate <=> Diphosphate + UDP-glucose (R00289, EC 2.7.7.9). Catalysed by UTP--glucose-1-phosphate uridylyltransferase: ugp2b (101470320), 101487688.
N-Acetyl-alpha-D-glucosamine 1-phosphate => UDP-N-acetyl-alpha-D-glucosamine. UTP + N-Acetyl-alpha-D-glucosamine 1-phosphate <=> Diphosphate + UDP-N-acetyl-alpha-D-glucosamine (R00416, EC 2.7.7.23). Catalysed by UDP-N-acetylglucosamine/UDP-N-acetylgalactosamine diphosphorylase: uap1 (101476630).

[Modules complete in this genome]
CMP-Neu5Ac/Neu5Gc biosynthesis, animals, UDP-GlcNAc => CMP-Neu5Ac => CMP-Neu5Gc (M00955)
GDP-L-Fuc biosynthesis, GDP-Man => GDP-L-Fuc (M01016)
